A KEGG organism pathway
Organism: Pseudovibrio sp. FO-BEG1 (Prokaryotes > Bacteria > Alphaproteobacteria > Pseudovibrio)
Derived from the reference map by orthology, which does not show that the pathway is active here.

[Reactions]
- 1-Hydroxymethylnaphthalene => 1-Naphthaldehyde. 1-Hydroxymethylnaphthalene + NAD+ <=> 1-Naphthaldehyde + NADH + H+ (R06917, EC 1.1.1.1). Catalysed by S-(hydroxymethyl)glutathione dehydrogenase / alcohol dehydrogenase: PSE_p0014; acetaldehyde dehydrogenase / alcohol dehydrogenase: adhE (PSE_1331); alcohol dehydrogenase, propanol-preferring: PSE_2890, PSE_3166.
- (2-Naphthyl)methanol => 2-Naphthaldehyde. (2-Naphthyl)methanol + NAD+ <=> 2-Naphthaldehyde + NADH + H+ (R06927, EC 1.1.1.1). Catalysed by S-(hydroxymethyl)glutathione dehydrogenase / alcohol dehydrogenase: PSE_p0014; acetaldehyde dehydrogenase / alcohol dehydrogenase: adhE; alcohol dehydrogenase, propanol-preferring: PSE_2890, PSE_3166.

[Compounds on the reference map, across all species]
Catechol; Succinyl-CoA; 2,5-Dihydroxybenzoate; Salicylate; Naphthalene; (2-Naphthyl)methanol; 2,3-Dihydroxytoluene; Naphthalene-1,2-diol; 1-Hydroxy-2-naphthoate; cis-1,2-Dihydronaphthalene-1,2-diol; Salicylaldehyde; trans-o-Hydroxybenzylidenepyruvate; 2-Hydroxychromene-2-carboxylate; 4-Methylcatechol; 1-Methylnaphthalene; cis-1,2-Dihydroxy-1,2-dihydro-8-methylnaphthalene; 1,2-Dihydroxy-8-methylnaphthalene; 2-Hydroxy-8-methylchromene-2-carboxylate; 2-Hydroxy-3-methylbenzalpyruvate; 3-Methylsalicylaldehyde; 3-Methylsalicylate; 1-Hydroxymethylnaphthalene; 1-Naphthaldehyde; 1-Naphthoic acid; cis-1,2-Dihydroxy-1,2-dihydro-8-carboxynaphthalene; 1,2-Dihydroxy-8-carboxynaphthalene; 2-Carboxy-2-hydroxy-8-carboxychromene; 2-Hydroxy-3-carboxybenzalpyruvate; 3-Formylsalicylic acid; 2-Hydroxyisophthalic acid; 2-Methylnaphthalene; 2-Naphthaldehyde; 4-Formylsalicylic acid; 2-Naphthoic acid; cis-1,2-Dihydroxy-1,2-dihydro-7-methylnaphthalene; 4-Methylsalicylate; cis-1,2-Dihydroxy-1,2-dihydro-7-hydroxymethylnaphthalene; 1,2-Dihydroxy-7-hydroxymethylnaphthalene; 2-Hydroxy-7-hydroxymethylchromene-2-carboxylate; 2-Hydroxy-4-hydroxymethylbenzalpyruvate; 4-Hydroxymethylsalicylaldehyde; 4-Hydroxymethylsalicylate; 4-Hydroxymethylcatechol; 5,6,7,8-Tetrahydro-2-naphthoic acid; cis-2-Carboxycyclohexyl-acetic acid; Decahydro-2-naphthoic acid; Tetralin; 2-Naphtylmethylsuccinic acid; Naphthyl-2-methyl-succinyl-CoA; Naphthyl-2-methylene-succinyl-CoA; Naphthyl-2-hydroxymethyl-succinyl CoA; Naphthyl-2-oxomethyl-succinyl-CoA; 2-Naphthoyl-CoA; 1,6-Naphthalenedisulfonic acid; 2,6-Naphthalenedisulfonic acid; 1,2-Dihydroxynaphthalene-6-sulfonate; (Z)-4-(2-Hydroxy-5-sulfonatophenyl)-2-oxo-3-butenoate; 5-Sulfosalicylate; 1-Naphthalenesulfonic acid; 2-Naphthalenesulfonic acid

Name of this pathway: Naphthalene degradation - Pseudovibrio sp. FO-BEG1
KEGG pathway psf00626
Class: Metabolism > Xenobiotics biodegradation and metabolism

[Related pathways]
- Tyrosine metabolism; Benzoate degradation
